Organism: Physcomitrium patens
Source: MapMan bin assignment (MapMan 3, cosmoss V1.6)

Genes assigned to this bin (4):
Pp1s246_62V6.1, Pp1s355_13V6.1, Pp1s355_13V6.2, Pp1s355_13V6.3

MapMan bin: amino acid metabolism > synthesis > glutamate family > arginine > arginosuccinate synthase
Identifier: 13.1.2.3.22
Parent bin: amino acid metabolism > synthesis > glutamate family > arginine
